Phospholipid biosynthesis in Ideonella dechloratans CCUG 30977

Genome GCF_021049305.1 (Betaproteobacteria); 6 of 8 orthologous groups present.

- PlsC, 1-acyl-sn-glycerol-3-phosphate acyltransferase (COG0204; EC 2.3.1.51): LRM40_RS02960 (WP_151125136.1, 253 aa), LRM40_RS13760 (WP_231067555.1, 253 aa)
- CdsA, CDP-diglyceride synthetase (COG0575; EC 2.7.7.41): LRM40_RS10995 (WP_151124742.1, 278 aa)
- Cls, Phosphatidylserine/phosphatidylglycerophosphate/cardiolipin synthase (COG1502; EC 2.7.8.8): LRM40_RS05885 (WP_151125546.1, 431 aa)
- Psd, Phosphatidylserine decarboxylase (COG0688; EC 4.1.1.65): LRM40_RS06385 (WP_151125457.1, 283 aa), LRM40_RS17320 (WP_151125181.1, 288 aa)
- PgsA, Phosphatidylglycerophosphate synthase (COG0558; EC 2.7.8.5): LRM40_RS12405 (WP_151123528.1, 188 aa)
- PgpA, Phosphatidylglycerophosphatase A (COG1267; EC 3.1.3.27): LRM40_RS16350 (WP_151125035.1, 200 aa)
Not found in this genome: PlsB (COG2937), PgpB (COG0671)
